Organism: Dyella solisilvae. Proteins placed by automatic annotation (unreviewed entries).

Member: thymidylate synthase (EC 2.1.1.45). Genes: thyA (DVT68_05110, A0A370KC54)
  dUMP + (6R)-5,10-methylene-5,6,7,8-tetrahydrofolate = 7,8-dihydrofolate + dTMP [RHEA:12104]

Pathway: dTTP biosynthesis (pyrimidine metabolism) in Dyella solisilvae.
